A KEGG organism pathway
Organism: Acetobacter pasteurianus IFO 3283-07 (Prokaryotes > Bacteria > Alphaproteobacteria > Acetobacter)
Genes are placed on KEGG's reference pathway by orthology. The organism may not use every step.

[Reaction sequence 1]
(1) Nicotinate => 6-Hydroxynicotinate. Nicotinate + H2O + 2 Ferricytochrome <=> 6-Hydroxynicotinate + 2 Ferrocytochrome + 2 H+ (R09473, EC 1.17.2.1). Catalysed by nicotinate dehydrogenase subunit A: APA07_23780; nicotinate dehydrogenase subunit B: APA07_23770.
(2) 6-Hydroxynicotinate => 2,5-Dihydroxypyridine. 6-Hydroxynicotinate + NADH + Oxygen + H+ <=> 2,5-Dihydroxypyridine + NAD+ + CO2 + H2O (R08764, EC 1.14.13.114). Catalysed by 6-hydroxynicotinate 3-monooxygenase: APA07_23790.
(3) 2,5-Dihydroxypyridine => N-Formylmaleamic acid. 2,5-Dihydroxypyridine + Oxygen <=> N-Formylmaleamic acid (R09125, EC 1.13.11.9). Catalysed by 2,5-dihydroxypyridine 5,6-dioxygenase: APA07_23760.
(4) N-Formylmaleamic acid => Maleamate. N-Formylmaleamic acid + H2O <=> Maleamate + Formate (R09126, EC 3.5.1.106). Catalysed by N-formylmaleamate deformylase: APA07_23740.
(5) Maleamate => Maleic acid. Maleic acid + Ammonia <=> Maleamate + H2O (R03540, EC 3.5.1.107). Catalysed by maleamate amidohydrolase: APA07_23750.
(6) Maleic acid <=> Fumarate (R01087, EC 5.2.1.1). Catalysed by maleate isomerase: APA07_23730.

[Reaction sequence 2 (genes listed for only part of it)]
(1) L-Aspartate => Iminoaspartate. Reaction R00481 or R07410 or R07407. No gene is listed for this step.
(2) Iminoaspartate => Quinolinate. Quinolinate + 2 H2O + Orthophosphate <=> Iminoaspartate + Glycerone phosphate (R04292, EC 2.5.1.72). Catalysed by quinolinate synthase: APA07_20500.
(3) Quinolinate => Nicotinate D-ribonucleotide. Nicotinate D-ribonucleotide + Diphosphate + CO2 <=> Quinolinate + 5-Phospho-alpha-D-ribose 1-diphosphate (R03348, EC 2.4.2.19). Catalysed by nicotinate-nucleotide pyrophosphorylase (carboxylating): APA07_20490.
(4) Nicotinate D-ribonucleotide <=> Deamino-NAD+. ATP + Nicotinate D-ribonucleotide <=> Diphosphate + Deamino-NAD+ (R03005, EC 2.7.7.18). Catalysed by nicotinate-nucleotide adenylyltransferase: APA07_03750.
(5) Deamino-NAD+ => NAD+. ATP + Deamino-NAD+ + L-Glutamine + H2O <=> AMP + Diphosphate + NAD+ + L-Glutamate (R00257, EC 6.3.5.1). Catalysed by NAD+ synthase (glutamine-hydrolysing): APA07_26510.

[Further reactions]
  Succinate semialdehyde => Succinate. Succinate semialdehyde + NAD+ + H2O <=> Succinate + NADH + H+ (R00713, EC 1.2.1.16). Catalysed by succinate-semialdehyde dehydrogenase / glutarate-semialdehyde dehydrogenase: APA07_00240, APA07_40440, APA07_13150, APA07_22400, APA07_20540.
  Succinate semialdehyde => Succinate. Succinate semialdehyde + NADP+ + H2O <=> Succinate + NADPH + H+ (R00714, EC 1.2.1.16, 1.2.1.79). Catalysed by succinate-semialdehyde dehydrogenase / glutarate-semialdehyde dehydrogenase: APA07_00240, APA07_40440, APA07_13150, APA07_22400, APA07_20540.
  Nicotinate D-ribonucleotide <=> Nicotinate. Nicotinate D-ribonucleotide + Diphosphate + ADP + Orthophosphate <=> Nicotinate + 5-Phospho-alpha-D-ribose 1-diphosphate + ATP + H2O + H+ (R01724, EC 6.3.4.21). Catalysed by nicotinate phosphoribosyltransferase: APA07_19160.
  Deamino-NAD+ => Nicotinate D-ribonucleotide. Deamino-NAD+ + H2O <=> AMP + Nicotinate D-ribonucleotide (R03004, EC 3.6.1.9). Catalysed by nucleoside triphosphate diphosphatase: mazG (APA07_03320).
  Nicotinamide => Nicotinate. Nicotinamide + H2O <=> Nicotinate + Ammonia (R01268, EC 3.5.1.19). Catalysed by nicotinamidase/pyrazinamidase: APA07_19190.
  NAD+ => Nicotinamide D-ribonucleotide. NAD+ + H2O <=> AMP + Nicotinamide D-ribonucleotide (R00103, EC 3.6.1.9). Catalysed by nucleoside triphosphate diphosphatase: mazG.
  Nicotinamide D-ribonucleotide <=> NAD+. ATP + Nicotinamide D-ribonucleotide <=> Diphosphate + NAD+ (R00137, EC 2.7.7.18). Catalysed by nicotinate-nucleotide adenylyltransferase: APA07_03750.
  NAD+ => NADP+. ATP + NAD+ <=> ADP + NADP+ (R00104, EC 2.7.1.23). Catalysed by NAD+ kinase: APA07_19720.
  NAD+ <=> NADP+. NADPH + NAD+ + H+ <=> NADP+ + NADH + H+ (R13176, EC 7.1.1.1). Catalysed by proton-translocating NAD(P)+ transhydrogenase subunit alpha: APA07_00270, APA07_00280; proton-translocating NAD(P)+ transhydrogenase subunit beta: APA07_00260.
  Nicotinamide D-ribonucleotide => Nicotinate D-ribonucleotide. Nicotinamide D-ribonucleotide + H2O <=> Nicotinate D-ribonucleotide + Ammonia (R02322, EC 3.5.1.42). Catalysed by nicotinamide-nucleotide amidase: APA07_12110.

This pathway is Nicotinate and nicotinamide metabolism - Acetobacter pasteurianus IFO 3283-07.
KEGG pathway apu00760
Class: Metabolism > Metabolism of cofactors and vitamins

[Modules complete in this genome]
  Nicotinate degradation, nicotinate => fumarate (M00622)
